FMN biosynthesis in Methylophaga lonarensis MPL

Class: Cofactor biosynthesis. Proteins placed by automatic annotation (unreviewed entries).

Sub-pathway: FMN from riboflavin (ATP route)
Step 1 of 1: riboflavin kinase (EC 2.7.1.26); FAD synthase (EC 2.7.7.2). Genes: MPL1_02768 (M7P2V7)
  riboflavin + ATP = FMN + ADP + H(+) [RHEA:14357]
  FMN + ATP + H(+) = FAD + diphosphate [RHEA:17237]
